MapMan bin: RNA processing > mRNA silencing > transacting siRNA pathway
Species: Oryza brachyantha
Database: MapMan bin assignment (PLAZA 5.0)
Identifier: 16.9.1
Parent bin: RNA processing > mRNA silencing
Child terms with annotated genes: RNA processing > mRNA silencing > transacting siRNA pathway > ssRNA polymerase (RDR6) (1); RNA processing > mRNA silencing > transacting siRNA pathway > regulatory protein (CLSY3/4) (2); RNA processing > mRNA silencing > transacting siRNA pathway > endoribonuclease (DCL4) (1); RNA processing > mRNA silencing > transacting siRNA pathway > DRB4-DRB7.1 dsRNA-binding regulator complex (3)

RNA processing > mRNA silencing > transacting siRNA pathway > ssRNA polymerase (RDR6) (1):
OB01G27870

RNA processing > mRNA silencing > transacting siRNA pathway > regulatory protein (CLSY3/4) (2):
OB02G33360, OB05G23200

RNA processing > mRNA silencing > transacting siRNA pathway > endoribonuclease (DCL4) (1):
LOC102706282

RNA processing > mRNA silencing > transacting siRNA pathway > DRB4-DRB7.1 dsRNA-binding regulator complex (3):
LOC102704735, LOC102714136, LOC102706282
